Riboflavin biosynthesis in Acinetobacter celticus

Class: Cofactor biosynthesis. Proteins placed by automatic annotation (unreviewed entries).

Sub-pathway: 2-hydroxy-3-oxobutyl phosphate from D-ribulose 5-phosphate
Step 1 of 1: 3,4-dihydroxy-2-butanone-4-phosphate synthase (EC 4.1.99.12). Genes: ribB (BBP83_04725, A0A1C3CY73), ribB (BBP83_01920, A0A1C3D0T6)
  D-ribulose 5-phosphate = (2S)-2-hydroxy-3-oxobutyl phosphate + formate + H(+) [RHEA:18457]

Sub-pathway: 5-amino-6-(D-ribitylamino)uracil from GTP
Step 1 of 4: GTP cyclohydrolase II (EC 3.5.4.25). Genes: ribA (BBP83_11405, A0A1C3CTL4)
  GTP + 4 H2O = 2,5-diamino-6-hydroxy-4-(5-phosphoribosylamino)-pyrimidine + formate + 2 phosphate + 3 H(+) [RHEA:23704]
Step 2 of 4: diaminohydroxyphosphoribosylaminopyrimidine deaminase (EC 3.5.4.26); 5-amino-6-(5-phosphoribosylamino)uracil reductase (EC 1.1.1.193). Genes: BBP83_12220 (A0A1C3CTZ9)
  2,5-diamino-6-hydroxy-4-(5-phosphoribosylamino)-pyrimidine + H2O + H(+) = 5-amino-6-(5-phospho-D-ribosylamino)uracil + NH4(+) [RHEA:21868]
  5-amino-6-(5-phospho-D-ribitylamino)uracil + NADP(+) = 5-amino-6-(5-phospho-D-ribosylamino)uracil + NADPH + H(+) [RHEA:17845]

Sub-pathway: riboflavin from 2-hydroxy-3-oxobutyl phosphate and 5-amino-6-(D-ribitylamino)uracil
Step 1 of 2: 6,7-dimethyl-8-ribityllumazine synthase (EC 2.5.1.78). Genes: ribH (BBP83_01925, A0A1C3D0M0)
  (2S)-2-hydroxy-3-oxobutyl phosphate + 5-amino-6-(D-ribitylamino)uracil = 6,7-dimethyl-8-(1-D-ribityl)lumazine + phosphate + 2 H2O + H(+) [RHEA:26152]
